One subsystem of Path2Models BMID000000142512, a genome-scale metabolic model of Cucumis sativus: 20 reactions and 55 genes.
The model assigns no subsystems; reactions are grouped by the KEGG pathway of their KEGG reaction, so a group may be only a fragment of its pathway. Arrows are two-way because the pipeline did not curate directions.

reaction | equation | compartment | EC | gene rule | PMID
D-fructose-1,6-bisphosphate D-glyceraldehyde-3-phosphate-lyase (glycerone-phosphate-forming) | D-fructofuranose 1,6-bisphosphate(4-) <=> D-glyceraldehyde 3-phosphate + glycerone phosphate | intracellular | 4.1.2.13 | LOC101204323 or LOC101209429 or LOC101218080 or LOC101219476 or 101224210 or 101228351 or 101229065 | -
D-glyceraldehyde 3-phosphate:NADP+ oxidoreductase | H2O + NADP(+) + D-glyceraldehyde 3-phosphate <=> 2 H(+) + 3-phospho-D-glycerate + NADPH | intracellular | 1.2.1.9 | 101225177 | -
Sedoheptulose-7-phosphate:D-glyceraldehyde-3-phosphate glycolaldehyde transferase | sedoheptulose 7-phosphate(2-) + D-glyceraldehyde 3-phosphate <=> D-xylulose 5-phosphate(2-) + D-ribose 5-phosphate | intracellular | 2.2.1.1 | LOC101206943 or LOC101206943 or TK or 101229212 | -
ATP:D-ribose-5-phosphate diphosphotransferase | H(+) + AMP + 5-phosphoribosyl diphosphate <=> ATP + D-ribose 5-phosphate | intracellular | 2.7.6.1 | LOC101223065 | -
ATP:D-ribose 5-phosphotransferase | H(+) + ADP + D-ribose 5-phosphate <=> ATP + beta-D-ribose | intracellular | 2.7.1.15 | LOC101213654 | -
D-ribose-5-phosphate aldose-ketose-isomerase | D-ribulose 5-phosphate(2-) <=> D-ribose 5-phosphate | intracellular | 5.3.1.20, 5.3.1.6 | LOC101211316 or LOC101214374 or LOC101221375 | -
D-Ribose 1,5-phosphomutase | alpha-D-ribose 1-phosphate(2-) <=> D-ribose 5-phosphate | intracellular | 5.4.2.2, 5.4.2.7 | LOC101209451 or LOC101218883 | -
D-Ribulose-5-phosphate 3-epimerase | D-xylulose 5-phosphate(2-) <=> D-ribulose 5-phosphate(2-) | intracellular | 5.1.3.1 | LOC101209273 or LOC101219871 or 101232097 | -
6-phospho-D-gluconate:NADP+ 2-oxidoreductase (decarboxylating) | CO(2) + D-ribulose 5-phosphate(2-) + NADPH <=> 6-phosphonatooxy-D-gluconate + NADP(+) | intracellular | 1.1.1.-, 1.1.1.44 | LOC101209197 or 101226257 or 101229326 | -
6-Phospho-D-glucono-1,5-lactone lactonohydrolase | H2O + 6-O-phosphono-D-glucono-1,5-lactone <=> H(+) + 6-phosphonatooxy-D-gluconate | intracellular | 3.1.1.31 | LOC101206872 or LOC101210739 or 101224980 | -
ATP:D-Gluconate 6-phosphotransferase | H(+) + 6-phosphonatooxy-D-gluconate + ADP <=> ATP + D-gluconate | intracellular | 2.7.1.12 | LOC101216892 | -
D-glucose-6-phosphate:NADP+ 1-oxidoreductase | H(+) + 6-O-phosphono-D-glucono-1,5-lactone + NADPH <=> NADP(+) + beta-D-glucose 6-phosphate(2-) | intracellular | 1.1.1.49 | LOC101203574 or LOC101206809 or LOC101221775 or 101231171 | -
alpha-D-Glucose 6-phosphate ketol-isomerase | alpha-D-glucose 6-phosphate(2-) <=> beta-D-glucose 6-phosphate(2-) | intracellular | 5.1.3.15, 5.3.1.9 | LOC101217944 or LOC101222586 or 101224853 or 101227002 or LOC101205699 or LOC101207518 or LOC101213965 or LOC101220852 or 101224383 | -
D-Fructose 6-phosphate:D-glyceraldehyde-3-phosphate glycolaldehyde transferase | D-xylulose 5-phosphate(2-) + D-erythrose 4-phosphate(2-) <=> D-glyceraldehyde 3-phosphate + beta-D-fructofuranose 6-phosphate(2-) | intracellular | 2.2.1.1 | LOC101206943 or LOC101206943 or TK or 101229212 | -
sedoheptulose-7-phosphate:D-glyceraldehyde-3-phosphate glyceronetransferase | D-erythrose 4-phosphate(2-) + beta-D-fructofuranose 6-phosphate(2-) <=> sedoheptulose 7-phosphate(2-) + D-glyceraldehyde 3-phosphate | intracellular | 2.2.1.2 | LOC101205302 or LOC101215470 | -
ATP:D-fructose-6-phosphate 1-phosphotransferase | H(+) + D-fructofuranose 1,6-bisphosphate(4-) + ADP <=> ATP + beta-D-fructofuranose 6-phosphate(2-) | intracellular | 2.7.1.11 | LOC101202739 or LOC101204973 or LOC101211230 or LOC101219465 or LOC101220466 or 101223937 or 101227797 or 101229594 or LOC101205576 or LOC101206118 or LOC101211447 or LOC101211927 | -
D-Fructose-1,6-bisphosphate 1-phosphohydrolase | H2O + D-fructofuranose 1,6-bisphosphate(4-) <=> beta-D-fructofuranose 6-phosphate(2-) + phosphate | intracellular | 3.1.3.11 | LOC101205576 or LOC101206118 or LOC101211447 or LOC101211927 or LOC101202739 or LOC101204973 or LOC101211230 or LOC101219465 or LOC101220466 or 101223937 or 101227797 or 101229594 | -
alpha-D-Glucose 6-phosphate ketol-isomerase | beta-D-fructofuranose 6-phosphate(2-) <=> alpha-D-glucose 6-phosphate(2-) | intracellular | 5.3.1.9 | LOC101217944 or LOC101222586 or 101224853 or 101227002 | -
ADP:D-fructose-6-phosphate 1-phosphotransferase | H(+) + AMP + D-fructofuranose 1,6-bisphosphate(4-) <=> ADP + beta-D-fructofuranose 6-phosphate(2-) | intracellular | 2.7.1.146 | LOC101202739 or LOC101204973 or LOC101205576 or LOC101206118 or LOC101211230 or LOC101211447 or LOC101211927 or LOC101219465 or LOC101220466 or 101223937 or 101227797 or 101229594 | -
R02750 | H(+) + 2-deoxy-D-ribofuranose 5-phosphate(2-) + ADP <=> ATP + Deoxyribose | intracellular | 2.7.1.15 | LOC101213654 | -

Genes: LOC101204323, LOC101209429, LOC101218080, LOC101219476, 101224210, 101228351, 101229065, LOC101202739, LOC101204973, LOC101211230, LOC101219465, LOC101220466, 101223937, 101227797, 101229594, LOC101205576, LOC101206118, LOC101211447, LOC101211927, LOC101217944, LOC101222586, 101224853, 101227002, LOC101205699, LOC101207518, LOC101213965, LOC101220852, 101224383, 101225177, LOC101213654, LOC101223065, LOC101206943, TK, 101229212, LOC101211316, LOC101214374, LOC101221375, LOC101209273, LOC101219871, 101232097, LOC101209197, 101226257, 101229326, LOC101206872, LOC101210739, 101224980, LOC101203574, LOC101206809, LOC101221775, 101231171, LOC101216892, LOC101205302, LOC101215470, LOC101209451, LOC101218883

Subsystem: Pentose phosphate pathway